Organism: Oryza sativa Kitaake
Source: MapMan bin assignment (PLAZA 5.0)

SKP1-CUL1-FBX (SCF) E3 ligase (82):
OsKitaake09g031100, OsKitaake12g172300, OsKitaake05g037100, OsKitaake07g216900, OsKitaake10g111000, OsKitaake07g259300, OsKitaake01g005300, OsKitaake12g201600, OsKitaake01g168900, OsKitaake09g031600, OsKitaake04g132600, OsKitaake05g197500, OsKitaake11g126100, OsKitaake01g423200, OsKitaake10g111200, OsKitaake05g215600, OsKitaake04g301900, OsKitaake02g095500, OsKitaake07g235701, OsKitaake12g198700, OsKitaake07g235900, OsKitaake03g099800, OsKitaake10g015000, OsKitaake02g011200, OsKitaake01g340500,
OsKitaake05g167300, OsKitaake08g135500, OsKitaake12g006400, OsKitaake04g190200, OsKitaake08g172500, OsKitaake07g031800, OsKitaake08g095800, OsKitaake03g220300, OsKitaake08g201200, OsKitaake02g053800, OsKitaake05g222500, OsKitaake08g074900, OsKitaake08g135301, OsKitaake02g055550, OsKitaake09g030800, OsKitaake10g016500, OsKitaake09g180800, OsKitaake02g339800, OsKitaake05g233600, OsKitaake10g015100, OsKitaake09g006200, OsKitaake01g168800, OsKitaake06g244900, OsKitaake07g189000, OsKitaake07g236000,
OsKitaake09g031800, OsKitaake07g112000, OsKitaake03g029400, OsKitaake11g098000, OsKitaake07g235500, OsKitaake05g052300, OsKitaake07g235600, OsKitaake01g369700, OsKitaake06g082300, OsKitaake03g159400, OsKitaake06g047400, OsKitaake01g373500, OsKitaake11g002900, OsKitaake03g006400, OsKitaake03g264700, OsKitaake06g277800, OsKitaake01g407400, OsKitaake11g097700, OsKitaake02g120200, OsKitaake08g135600, OsKitaake02g304400, OsKitaake02g113900, OsKitaake08g182600, OsKitaake01g128000, OsKitaake07g111900,
OsKitaake06g007900, OsKitaake01g268400, OsKitaake07g235800, OsKitaake09g124400, OsKitaake01g367300, OsKitaake04g147300, OsKitaake03g222400

CUL3-BTB E3 ligase (28):
OsKitaake01g431500 OsKitaake01g440800 OsKitaake01g487700 OsKitaake02g114600 OsKitaake02g214500 OsKitaake02g231900 OsKitaake02g332400 OsKitaake03g080900 OsKitaake03g081600 OsKitaake03g254300 OsKitaake03g370700 OsKitaake04g057866 OsKitaake04g173300 OsKitaake04g282400 OsKitaake04g306400 OsKitaake06g059000 OsKitaake06g169000 OsKitaake07g001100 OsKitaake07g045600 OsKitaake07g093900 OsKitaake07g255700 OsKitaake08g002900 OsKitaake08g047750 OsKitaake08g197800 OsKitaake09g102300
OsKitaake11g004900 OsKitaake12g008600 OsKitaake12g191500

CUL4-DDB1 E3 ligase (11):
OsKitaake03g137100, OsKitaake07g203300, OsKitaake03g366500, OsKitaake10g124200, OsKitaake06g288100, OsKitaake05g269800, OsKitaake03g067900, OsKitaake05g285200, OsKitaake02g348800, OsKitaake10g178700, OsKitaake01g003800

MapMan bin: Protein homeostasis > ubiquitin-proteasome system > ubiquitin-fold protein conjugation > Cullin-based ubiquitylation complexes
Identifier: 19.2.2.8
Parent bin: Protein homeostasis > ubiquitin-proteasome system > ubiquitin-fold protein conjugation
Child terms with annotated genes: Protein homeostasis > ubiquitin-proteasome system > ubiquitin-fold protein conjugation > Cullin-based ubiquitylation complexes > SKP1-CUL1-FBX (SCF) E3 ubiquitin ligase complexes (82); Protein homeostasis > ubiquitin-proteasome system > ubiquitin-fold protein conjugation > Cullin-based ubiquitylation complexes > CUL3-BTB E3 ubiquitin ligase complexes (28); Protein homeostasis > ubiquitin-proteasome system > ubiquitin-fold protein conjugation > Cullin-based ubiquitylation complexes > CUL4-DDB1 E3 ubiquitin ligase complexes (11)
